EMBL GEMs Maribacter thermophilus HT7 2: Riboflavin metabolism
Organism: Maribacter thermophilus HT7 2
3 reactions and 3 genes.
The model file names no subsystems; reactions are grouped by the subsystem or pathway that their identifiers have in BiGG, VMH, KEGG or MetaCyc, so a group may be only a fragment of its pathway.

reaction | equation | compartment | EC | gene rule | PMID
ACP1_FMN: ACP1 FMN | FMN + H2O -> Phosphate + Riboflavin | cytosol | 3.1.3.2 | WP_047247299.1 | -
GTPCII: GTP cyclohydrolase II | GTP + 3 H2O -> Formate + 2 H+ + Diphosphate + 2 5 Diamino 6 hydroxy 4 5 phosphoribosylamino pyrimidine | cytosol | - | WP_047245608.1 | -
DHPPDA: Diaminohydroxyphosphoribosylaminopyrimidine deaminase | H+ + H2O + 2 5 Diamino 6 hydroxy 4 5 phosphoribosylamino pyrimidine -> 5-Amino-6-(5'-phosphoribosylamino)uracil + Ammonium | cytosol | - | WP_047245145.1 | -

Genes: WP_047247299.1, WP_047245145.1, WP_047245608.1